# DNA replication - Rhodobiaceae bacterium SMS8
KEGG pathway rbs03030
Organism: Rhodobiaceae bacterium SMS8 (Prokaryotes > Bacteria > Alphaproteobacteria > unclassified Rhodobiaceae)
Genes are placed on KEGG's reference pathway by orthology. The organism may not use every step.
Only part of this genome's gene assignments is listed here.
Class: Genetic Information Processing > Replication and repair

A complex network of interacting proteins and enzymes is required for DNA replication. Generally, DNA replication follows a multistep enzymatic pathway. At the DNA replication fork, a DNA helicase (DnaB or MCM complex) precedes the DNA synthetic machinery and unwinds the duplex parental DNA in cooperation with the SSB or RPA. On the leading strand, replication occurs continuously in a 5 to 3 direction, whereas on the lagging strand, DNA replication occurs discontinuously by synthesis and joining of short Okazaki fragments. In prokaryotes, the leading strand replication apparatus consists of a DNA polymerase (pol III core), a sliding clamp (beta), and a clamp loader (gamma delta complex). The DNA primase (DnaG) is needed to form RNA primers. Normally, during replication of the lagging-strand DNA template, an RNA primer is removed either by an RNase H or by the 5 to 3 exonuclease activity of DNA pol I, and the DNA ligase joins the Okazaki fragments. In eukaryotes, three DNA polymerases (alpha, delta, and epsilon) have been identified. DNA primase forms a permanent complex with DNA polymerase alpha. PCNA and RFC function as a clamp and a clamp loader. FEN 1 and RNase H1 remove the RNA from the Okazaki fragments and DNA ligase I joins the DNA.

Genes
  ligA (RHODOSMS8_01885): DNA ligase (NAD+) [K01972; EC 6.5.1.2]
  dnaC (RHODOSMS8_00676): replicative DNA helicase [K02314; EC 5.6.2.3]
  dnaG (RHODOSMS8_01942): DNA primase [K02316; EC 2.7.7.101]
  polA (RHODOSMS8_03305): DNA polymerase I [K02335; EC 2.7.7.7]
  dnaE1 (RHODOSMS8_00877): DNA polymerase III subunit alpha [K02337; EC 2.7.7.7]
  dnaN (RHODOSMS8_03248): DNA polymerase III subunit beta [K02338; EC 2.7.7.7]
  dnaX (RHODOSMS8_00988): DNA polymerase III subunit delta' [K02341; EC 2.7.7.7]
  dnaQ (RHODOSMS8_03120): DNA polymerase III subunit epsilon [K02342; EC 2.7.7.7]
  dnaX (RHODOSMS8_03572): DNA polymerase III subunit gamma/tau [K02343; EC 2.7.7.7]
  ssb (RHODOSMS8_01070): single-strand DNA-binding protein [K03111]
  rnhA (RHODOSMS8_00228): ribonuclease HI [K03469; EC 3.1.26.4]
  rnhB (RHODOSMS8_00250): ribonuclease HII [K03470; EC 3.1.26.4]
